Lipoprotein biosynthesis (signal peptide cleavage) in Clostridium combesii

Class: Protein modification. Proteins placed by automatic annotation (unreviewed entries).

Other members. Genes: lspA (CS538_12890, A0A2G7HEK3)
